A KEGG organism pathway
Organism: Megasphaera elsdenii (Prokaryotes > Bacteria > other Bacillota > Megasphaera)
The steps and any description are KEGG's general ones. This genome's genes are matched to them by orthology.

[Reactions]
- Acetyl-CoA => Acetoacetyl-CoA. 2 Acetyl-CoA <=> CoA + Acetoacetyl-CoA (R00238, EC 2.3.1.9). Catalysed by acetyl-CoA C-acetyltransferase: MELS_1025, MELS_1026.
- 2-Phosphoglycolate => Glycolate. 2-Phosphoglycolate + H2O <=> Glycolate + Orthophosphate (R01334, EC 3.1.3.18). Catalysed by phosphoglycolate phosphatase: MELS_0182, MELS_0723, MELS_1157, MELS_1217.
- Glycolate + Oxygen <=> Glyoxylate + Hydrogen peroxide (R00475, EC 1.1.3.15). Catalysed by glycolate dehydrogenase FAD-linked subunit: MELS_0100, MELS_0656, MELS_0715.
- Glyoxylate + L-Glutamate => 2-Oxoglutarate + Glycine. Glycine + 2-Oxoglutarate <=> Glyoxylate + L-Glutamate (R00372, EC 2.6.1.-). Catalysed by 2-aminoadipate transaminase: MELS_1408, MELS_1409.
- Glyoxylate => Glycine. L-Alanine + Glyoxylate <=> Pyruvate + Glycine (R00369, EC 2.6.1.-). Catalysed by 2-aminoadipate transaminase: MELS_1408, MELS_1409.
- Acetyl-CoA + Oxaloacetate <=> Citrate. Citrate + CoA <=> Acetyl-CoA + H2O + Oxaloacetate (R00351, EC 2.3.3.5). Catalysed by 2-methylcitrate synthase: MELS_0491.
- Glycolate => Glyoxylate. Glycolate + Acceptor <=> Glyoxylate + Reduced acceptor (R00476, EC 1.1.99.14). Catalysed by glycolate dehydrogenase FAD-linked subunit: MELS_0100, MELS_0656, MELS_0715.
- L-Glutamate => L-Glutamine. ATP + L-Glutamate + Ammonia <=> ADP + Orthophosphate + L-Glutamine (R00253, EC 6.3.1.2). Catalysed by glutamine synthetase: MELS_1915.
- D-Glycerate => 2-Phospho-D-glycerate. D-Glycerate + ATP <=> 2-Phospho-D-glycerate + ADP (R08572, EC 2.7.1.165). Catalysed by glycerate 2-kinase: MELS_1339.
- 4-Hydroxy-2-oxoglutarate <=> Pyruvate + Glyoxylate (R00470, EC 4.1.3.42). Catalysed by 2-dehydro-3-deoxyphosphogluconate aldolase / (4S)-4-hydroxy-2-oxoglutarate aldolase: MELS_0558.

The pathway described above: Glyoxylate and dicarboxylate metabolism - Megasphaera elsdenii
KEGG pathway med00630
Class: Metabolism > Carbohydrate metabolism
